Polyketide sugar unit biosynthesis - Gymnodinialimonas sp. 57CJ19
KEGG pathway gyj00523
Organism: Gymnodinialimonas sp. 57CJ19 (Prokaryotes > Bacteria > Alphaproteobacteria > Gymnodinialimonas)
The steps and any description are KEGG's general ones. This genome's genes are matched to them by orthology.
Class: Metabolism > Metabolism of terpenoids and polyketides

[dTDP-L-Rha biosynthesis, Glc-1P => dTDP-L-Rha (module M00793, complete in this genome)]
(1) D-Glucose 1-phosphate => dTDP-glucose. dTTP + D-Glucose 1-phosphate <=> Diphosphate + dTDP-glucose (R02328, EC 2.7.7.24). Catalysed by glucose-1-phosphate thymidylyltransferase: rfbA (AADW23_01625).
(2) dTDP-glucose => dTDP-4-oxo-6-deoxy-D-glucose. dTDP-glucose <=> dTDP-4-oxo-6-deoxy-D-glucose + H2O (R06513, EC 4.2.1.46). Catalysed by dTDP-glucose 4,6-dehydratase: rfbB (AADW23_01635).
(3) dTDP-4-oxo-6-deoxy-D-glucose <=> dTDP-4-dehydro-beta-L-rhamnose (R06514, EC 5.1.3.13). Catalysed by dTDP-4-dehydrorhamnose 3,5-epimerase: rfbC (AADW23_01640).
(4) dTDP-4-dehydro-beta-L-rhamnose => dTDP-L-rhamnose. dTDP-L-rhamnose + NADP+ <=> dTDP-4-dehydro-beta-L-rhamnose + NADPH + H+ (R02777, EC 1.1.1.133). Catalysed by dTDP-4-dehydrorhamnose reductase: rfbD (AADW23_01630).

[Modules complete in this genome]
- dTDP-L-Rha biosynthesis, Glc-1P => dTDP-L-Rha (M00793)
